Organism: Vibrio xiamenensis. Proteins placed by automatic annotation (unreviewed entries).

Sub-pathway: D-glycero-alpha-D-manno-heptose 7-phosphate and D-glycero-beta-D-manno-heptose 7-phosphate from sedoheptulose 7-phosphate
Step 1 of 1: D-sedoheptulose-7-phosphate isomerase (EC 5.3.1.28). Genes: gmhA (SAMN04488136_10174, A0A1G7VZ92), gmhA (SAMN04488136_12415, A0A1G8EDE1)
  2 D-sedoheptulose 7-phosphate = D-glycero-alpha-D-manno-heptose 7-phosphate + D-glycero-beta-D-manno-heptose 7-phosphate [RHEA:27489]

Pathway: D-glycero-D-manno-heptose 7-phosphate biosynthesis (carbohydrate biosynthesis) in Vibrio xiamenensis.
